Protein biosynthesis > translation elongation > eEF2 mRNA-translocation factor activity > regulatory eEF2 diphthamide-modification > diphthine methyl ester synthase (DPH5)
Arabidopsis thaliana, MapMan bin assignment (MapMan store resource 532)

Identifier: 17.4.2.2.5
Parent bin: Protein biosynthesis > translation elongation > eEF2 mRNA-translocation factor activity > regulatory eEF2 diphthamide-modification

Genes assigned to this bin (1):
- AT4G31790 (Tetrapyrrole (Corrin/Porphyrin) Methylase)
